# Lipopolysaccharide biosynthesis - Brucella intermedia
KEGG pathway oin00540
Organism: Brucella intermedia (Prokaryotes > Bacteria > Alphaproteobacteria > Brucella)
Derived from the reference map by orthology, which does not show that the pathway is active here.
Class: Metabolism > Glycan biosynthesis and metabolism

[KDO2-lipid A biosynthesis, Raetz pathway, LpxL-LpxM type (module M00060, partly present)]
(1) UDP-N-acetyl-alpha-D-glucosamine => UDP-3-O-(3-hydroxytetradecanoyl)-N-acetylglucosamine. (3R)-3-Hydroxytetradecanoyl-[acyl-carrier protein] + UDP-N-acetyl-alpha-D-glucosamine <=> Acyl-carrier protein + UDP-3-O-(3-hydroxytetradecanoyl)-N-acetylglucosamine (R04567, EC 2.3.1.129). Catalysed by UDP-N-acetylglucosamine acyltransferase: lpxA (IAR37_09625).
(2) UDP-3-O-(3-hydroxytetradecanoyl)-N-acetylglucosamine => UDP-3-O-(3-hydroxytetradecanoyl)-D-glucosamine. UDP-3-O-(3-hydroxytetradecanoyl)-N-acetylglucosamine + H2O <=> UDP-3-O-(3-hydroxytetradecanoyl)-D-glucosamine + Acetate (R04587, EC 3.5.1.108). Catalysed by UDP-3-O-[3-hydroxymyristoyl] N-acetylglucosamine deacetylase: IAR37_10955.
(3) UDP-3-O-(3-hydroxytetradecanoyl)-D-glucosamine => UDP-2,3-bis(3-hydroxytetradecanoyl)glucosamine. UDP-3-O-(3-hydroxytetradecanoyl)-D-glucosamine + (3R)-3-Hydroxytetradecanoyl-[acyl-carrier protein] <=> UDP-2,3-bis(3-hydroxytetradecanoyl)glucosamine + Acyl-carrier protein (R04550, EC 2.3.1.191). Catalysed by UDP-3-O-[3-hydroxymyristoyl] glucosamine N-acyltransferase: lpxD (IAR37_09635).
(4) UDP-2,3-bis(3-hydroxytetradecanoyl)glucosamine => Lipid X. UDP-2,3-bis(3-hydroxytetradecanoyl)glucosamine + H2O <=> UMP + Lipid X (R04549, EC 3.6.1.54). Catalysed by UDP-2,3-diacylglucosamine hydrolase: IAR37_09620.
(5) UDP-2,3-bis(3-hydroxytetradecanoyl)glucosamine + Lipid X => Lipid A disaccharide. UDP-2,3-bis(3-hydroxytetradecanoyl)glucosamine + Lipid X <=> UDP + Lipid A disaccharide (R04606, EC 2.4.1.182). Catalysed by lipid-A-disaccharide synthase: lpxB (IAR37_09615).
(6) Lipid A disaccharide => 2,3,2'3'-Tetrakis(3-hydroxytetradecanoyl)-D-glucosaminyl-1,6-beta-D-glucosamine 1,4'-bisphosphate. ATP + Lipid A disaccharide <=> ADP + 2,3,2'3'-Tetrakis(3-hydroxytetradecanoyl)-D-glucosaminyl-1,6-beta-D-glucosamine 1,4'-bisphosphate (R04657, EC 2.7.1.130). Catalysed by tetraacyldisaccharide 4'-kinase: IAR37_19955.
(7) 2,3,2'3'-Tetrakis(3-hydroxytetradecanoyl)-D-glucosaminyl-1,6-beta-D-glucosamine 1,4'-bisphosphate => 3-Deoxy-D-manno-octulosonyl-lipid IV(A). 2,3,2'3'-Tetrakis(3-hydroxytetradecanoyl)-D-glucosaminyl-1,6-beta-D-glucosamine 1,4'-bisphosphate + CMP-3-deoxy-D-manno-octulosonate <=> 3-Deoxy-D-manno-octulosonyl-lipid IV(A) + CMP (R04658, EC 2.4.99.12). Catalysed by 3-deoxy-D-manno-octulosonic-acid transferase: waaA (IAR37_19960).
(8) 3-Deoxy-D-manno-octulosonyl-lipid IV(A) => KDO2-lipid IVA. 3-Deoxy-D-manno-octulosonyl-lipid IV(A) + CMP-3-deoxy-D-manno-octulosonate <=> KDO2-lipid IVA + CMP (R05074, EC 2.4.99.13). Catalysed by 3-deoxy-D-manno-octulosonic-acid transferase: waaA.
(9) KDO2-lipid IVA => Lauroyl-KDO2-lipid IV(A). Reaction R05146. No gene is listed for this step.
(10) Lauroyl-KDO2-lipid IV(A) => KDO2-lipid A. Reaction R05075. No gene is listed for this step.

[Further reactions]
1-Dephospho-KDO2-lipid A => 1-PEtN-KDO2-lipid A. Phosphatidylethanolamine + 1-Dephospho-KDO2-lipid A <=> Diacylglycerol + 1-PEtN-KDO2-lipid A (R12202, EC 2.7.8.43). Catalysed by lipid A ethanolaminephosphotransferase: IAR37_01105.
KDO2-lipid A => KDO2-lipid A 1-(2-aminoethyl diphosphate). Phosphatidylethanolamine + KDO2-lipid A <=> Diacylglycerol + KDO2-lipid A 1-(2-aminoethyl diphosphate) (R11555, EC 2.7.8.43). Catalysed by lipid A ethanolaminephosphotransferase: IAR37_01105.
KDO2-lipid A 1-(2-aminoethyl diphosphate) => KDO2-lipid A 1,4'-bis(2-aminoethyl diphosphate). Phosphatidylethanolamine + KDO2-lipid A 1-(2-aminoethyl diphosphate) <=> Diacylglycerol + KDO2-lipid A 1,4'-bis(2-aminoethyl diphosphate) (R11557, EC 2.7.8.43). Catalysed by lipid A ethanolaminephosphotransferase: IAR37_01105.
3-Deoxy-D-manno-octulosonyl-lipid IV(A) + CMP-3-deoxy-D-manno-octulosonate <=> Di[3-deoxy-D-manno-octulosonyl]-lipid IV(A) + CMP (R06285, EC 2.4.99.13). Catalysed by 3-deoxy-D-manno-octulosonic-acid transferase: waaA.

[Other genes on the map]
IAR37_07665: lipid
IAR37_05725: O-antigen ligase family protein [K02847; EC 2.4.99.26]
